Focal adhesion - Falco peregrinus (peregrine falcon)
KEGG pathway fpg04510
Organism: Falco peregrinus (peregrine falcon) (Eukaryotes > Animals > Birds > Falconiformes)
Derived from the reference map by orthology, which does not show that the pathway is active here.
Class: Cellular Processes > Cellular community - eukaryotes

Genes
  COL1A2 (101921645): collagen type I alpha 2 chain [K06236]
  COL1A1 (101924780): collagen type I alpha 1 chain [K06236]
  COL2A1 (101919991): collagen type II alpha 1 chain [K19719]
  COL4A6 (101918166): collagen type IV alpha 6 chain [K06237]
  COL4A5 (101918345): collagen type IV alpha 5 chain [K06237]
  COL4A4 (101922424): collagen type IV alpha 4 chain [K06237]
  COL4A3 (101922604): collagen type IV alpha 3 chain [K06237]
  COL4A2 (101924055): collagen type IV alpha 2 chain [K06237]
  COL4A1 (101924227): collagen type IV alpha 1 chain [K06237]
  COL6A1 (101918577): collagen type VI alpha 1 chain [K06238]
  COL6A2 (101918752): collagen type VI alpha 2 chain [K06238]
  COL6A6 (101920384): collagen type VI alpha 6 chain [K06238]
  COL6A3 (101922851): collagen type VI alpha 3 chain [K06238]
  COL9A3 (101920089): collagen type IX alpha 3 chain [K08131]
  COL9A1 (101921800): collagen type IX alpha 1 chain [K08131]
  COL9A2 (101922146): collagen type IX alpha 2 chain [K08131]
  LAMA2 (101918838): laminin subunit alpha 2 [K05637]
  LAMA1 (101920298): laminin subunit alpha 1 [K05637]
  LAMA3 (101915356): laminin subunit alpha 3 [K06240]
  LAMA5 (101920966): laminin subunit alpha 5 [K06240]
  LAMA4 (101924138): laminin subunit alpha 4 [K06241]
  LAMB1 (101913281): laminin subunit beta 1 [K05636]
  LAMB2 (101924374): laminin subunit beta 2 [K06243]
  101924542: laminin subunit beta-2-like [K06243]
  LAMB3 (101910502): laminin subunit beta 3 [K06244]
  LAMB4 (101913112): laminin subunit beta 4 [K06245]
  LAMC1 (101917671): laminin subunit gamma 1 [K05635]
  LAMC2 (101915775): laminin subunit gamma 2 [K06246]
  LAMC3 (101922120): laminin subunit gamma 3 [K06247]
  CHAD (101917256): chondroadherin [K06248]
  RELN (101912180): reelin [K06249; EC 3.4.21.-]
  THBS1 (101915773): thrombospondin 1 [K16857]
  THBS4 (101920098): thrombospondin 4 [K04659]
  THBS3 (101921164): thrombospondin 3 [K04659]
  THBS2 (101923157): thrombospondin 2 [K04659]
  COMP (101923991): cartilage oligomeric matrix protein [K04659]
  FN1 (101911302): fibronectin 1 [K05717]
  SPP1 (101911265): secreted phosphoprotein 1 [K06250]
  VTN (101916608): vitronectin [K06251]
  TNR (101914380): tenascin R [K06252]
  TNN (101916970): tenascin N [K06252]
  TNC (101917023): tenascin [K06252]
